Organism: Pedionomus torquatus. Proteins placed by automatic annotation (unreviewed entries).

Sub-pathway: acetoacetate and fumarate from L-phenylalanine
Step 1 of 6: phenylalanine 4-monooxygenase (EC 1.14.16.1). Genes: Pah (PEDTOR_R00266, A0A7K6NAS8)
  (6R)-L-erythro-5,6,7,8-tetrahydrobiopterin + L-phenylalanine + O2 = (4aS,6R)-4a-hydroxy-L-erythro-5,6,7,8-tetrahydrobiopterin + L-tyrosine [RHEA:20273]
Step 2 of 6: tyrosine transaminase (EC 2.6.1.5); aromatic-amino-acid transaminase (EC 2.6.1.57). Genes: Tat (PEDTOR_R12961, A0A7K6NZY0)
  L-tyrosine + 2-oxoglutarate = 3-(4-hydroxyphenyl)pyruvate + L-glutamate [RHEA:15093]
Step 4 of 6: homogentisate 1,2-dioxygenase (EC 1.13.11.5). Genes: Hgd (PEDTOR_R00853, A0A7K6NCL1)
  homogentisate + O2 = 4-maleylacetoacetate + H(+) [RHEA:15449]
Step 5 of 6: maleylacetoacetate isomerase (EC 5.2.1.2); glutathione transferase (EC 2.5.1.18). Genes: Gstz1 (PEDTOR_R09212, A0A7K6NQZ7)
  4-maleylacetoacetate = 4-fumarylacetoacetate [RHEA:14817]
  RX + glutathione = an S-substituted glutathione + a halide anion + H(+) [RHEA:16437]
Step 6 of 6: fumarylacetoacetase (EC 3.7.1.2). Genes: Fah (PEDTOR_R03130, A0A7K6NZM9)
  4-fumarylacetoacetate + H2O = acetoacetate + fumarate + H(+) [RHEA:10244]

Pathway: L-phenylalanine degradation (amino-acid degradation) in Pedionomus torquatus.
